Chromatin organisation > DNA methylation > RNA-independent DNA methylation > regulatory cofactor (ORTH/VIM)
Lactuca sativa, MapMan bin assignment (PLAZA 5.0)

Identifier: 12.5.2.3
Parent bin: Chromatin organisation > DNA methylation > RNA-independent DNA methylation

Genes assigned to this bin (2):
- Lsat_1_v5_gn_3_32341
- Lsat_1_v5_gn_3_32700
